Other glycan degradation - Streptomyces bathyalis
KEGG pathway sbat00511
Organism: Streptomyces bathyalis (Prokaryotes > Bacteria > Actinomycetota > Streptomyces)
Derived from the reference map by orthology, which does not show that the pathway is active here.
Class: Metabolism > Glycan biosynthesis and metabolism

Genes
  G4Z16_04380: laminin G [K01186; EC 3.2.1.18]
  G4Z16_25050: exo-alpha-sialidase [K01186; EC 3.2.1.18]
  G4Z16_11425: family 20 glycosylhydrolase [K12373; EC 3.2.1.52]
  G4Z16_21880: beta-N-acetylhexosaminidase [K12373; EC 3.2.1.52]
  G4Z16_22480: family 20 glycosylhydrolase [K12373; EC 3.2.1.52]
  G4Z16_03095: alpha-mannosidase [K01191; EC 3.2.1.24]
  G4Z16_07155: alpha-mannosidase [K01191; EC 3.2.1.24]
  G4Z16_03090: hypothetical protein [K01192; EC 3.2.1.25]
  G4Z16_05125: glycosyl hydrolase [K01201; EC 3.2.1.45]
